L-rhamnose metabolism in Paracoccus gahaiensis

Class: Carbohydrate metabolism. Proteins placed by automatic annotation (unreviewed entries).

Member: L-rhamnose mutarotase (EC 5.1.3.32). Genes: rhaM (FA743_09110, A0A4U0RC21)
  alpha-L-rhamnose = beta-L-rhamnose [RHEA:25584]
